Lipoic acid metabolism - Paenibacillus beijingensis
KEGG pathway pbj00785
Organism: Paenibacillus beijingensis (Prokaryotes > Bacteria > Bacilli > Paenibacillus)
Projected from a reference pathway through KEGG orthologs, so not all of it need apply to this organism.
Class: Metabolism > Metabolism of cofactors and vitamins

Pyruvate oxidation, pyruvate => acetyl-CoA (module M00307, complete in this genome)
(1) Pyruvate + Thiamin diphosphate => 2-(alpha-Hydroxyethyl)thiamine diphosphate. Pyruvate + Thiamin diphosphate <=> 2-(alpha-Hydroxyethyl)thiamine diphosphate + CO2 (R00014, EC 1.2.4.1). Catalysed by pyruvate dehydrogenase E1 component subunit alpha: VN24_24005; pyruvate dehydrogenase E1 component subunit beta: VN24_24000.
(2) 2-(alpha-Hydroxyethyl)thiamine diphosphate + Enzyme N6-(lipoyl)lysine <=> [Dihydrolipoyllysine-residue acetyltransferase] S-acetyldihydrolipoyllysine + Thiamin diphosphate (R03270, EC 1.2.4.1). Catalysed by pyruvate dehydrogenase E1 component subunit alpha: VN24_24005; pyruvate dehydrogenase E1 component subunit beta: VN24_24000.
(3) [Dihydrolipoyllysine-residue acetyltransferase] S-acetyldihydrolipoyllysine => Acetyl-CoA + Enzyme N6-(dihydrolipoyl)lysine. Acetyl-CoA + Enzyme N6-(dihydrolipoyl)lysine <=> CoA + [Dihydrolipoyllysine-residue acetyltransferase] S-acetyldihydrolipoyllysine (R02569, EC 2.3.1.12). Catalysed by pyruvate dehydrogenase E2 component (dihydrolipoyllysine-residue acetyltransferase): VN24_23995.
* Alternative to steps 1-3: Pyruvate => Acetyl-CoA. Pyruvate + CoA + NAD+ <=> Acetyl-CoA + CO2 + NADH + H+ (R00209, EC 1.2.1.104). Catalysed by pyruvate dehydrogenase E1 component subunit alpha: VN24_24005; pyruvate dehydrogenase E1 component subunit beta: VN24_24000; dihydrolipoyl dehydrogenase: VN24_07430, VN24_23990, VN24_25160; pyruvate dehydrogenase E2 component (dihydrolipoyllysine-residue acetyltransferase): VN24_23995.
(4) Enzyme N6-(dihydrolipoyl)lysine <=> Enzyme N6-(lipoyl)lysine. Enzyme N6-(dihydrolipoyl)lysine + NAD+ <=> Enzyme N6-(lipoyl)lysine + NADH + H+ (R07618, EC 1.8.1.4). Catalysed by dihydrolipoyl dehydrogenase: VN24_07430, VN24_23990, VN24_25160.

Lipoic acid biosynthesis, plants and bacteria, octanoyl-ACP => dihydrolipoyl-E2/H (module M00881, complete in this genome)
(1) Octanoyl-[acp] => [Lipoyl-carrier protein E2]-N6-octanoyl-L-lysine. Octanoyl-[acp] + Lipoyl-carrier protein E2 <=> [Lipoyl-carrier protein E2]-N6-octanoyl-L-lysine + Acyl-carrier protein (R12427, EC 2.3.1.181). Catalysed by lipoyl(octanoyl) transferase: VN24_25140.
(2) [Lipoyl-carrier protein E2]-N6-octanoyl-L-lysine => Enzyme N6-(dihydrolipoyl)lysine. [Lipoyl-carrier protein E2]-N6-octanoyl-L-lysine + [Fe-S] cluster scaffold protein carrying a [4Fe-4S]2+ cluster + 2 S-Adenosyl-L-methionine + 2 Reduced [2Fe-2S] ferredoxin + 8 H+ <=> Enzyme N6-(dihydrolipoyl)lysine + [Fe-S] cluster scaffold protein + 2 Hydrogen sulfide + 4 Fe2+ + 2 L-Methionine + 2 5'-Deoxyadenosine + 2 Oxidized [2Fe-2S] ferredoxin (R12423, EC 2.8.1.8). Catalysed by lipoyl synthase: VN24_03000, VN24_07445.
(3) From the substrate of step 1: Octanoyl-[acp] => [Glycine cleavage system H]-N6-octanoyl-L-lysine. Octanoyl-[acp] + Glycine cleavage system H <=> [Glycine cleavage system H]-N6-octanoyl-L-lysine + Acyl-carrier protein (R12428, EC 2.3.1.181). Catalysed by lipoyl(octanoyl) transferase: VN24_25140; lipoyl(octanoyl) transferase: VN24_07425.
(4) [Glycine cleavage system H]-N6-octanoyl-L-lysine => Dihydrolipoylprotein. [Glycine cleavage system H]-N6-octanoyl-L-lysine + [Fe-S] cluster scaffold protein carrying a [4Fe-4S]2+ cluster + 2 S-Adenosyl-L-methionine + 2 Reduced [2Fe-2S] ferredoxin + 8 H+ <=> Dihydrolipoylprotein + [Fe-S] cluster scaffold protein + 2 Hydrogen sulfide + 4 Fe2+ + 2 L-Methionine + 2 5'-Deoxyadenosine + 2 Oxidized [2Fe-2S] ferredoxin (R12424, EC 2.8.1.8). Catalysed by lipoyl synthase: VN24_03000, VN24_07445.

Glycine cleavage system (module M00621, complete in this genome)
(1) Glycine + Lipoylprotein <=> [Protein]-S8-aminomethyldihydrolipoyllysine + CO2 (R03425, EC 1.4.4.2). Catalysed by glycine cleavage system P protein (glycine dehydrogenase) subunit 1: VN24_05280, VN24_07465; glycine cleavage system P protein (glycine dehydrogenase) subunit 2: VN24_05285, VN24_07470.
(2) [Protein]-S8-aminomethyldihydrolipoyllysine + Tetrahydrofolate <=> Dihydrolipoylprotein + 5,10-Methylenetetrahydrofolate + Ammonia (R04125, EC 2.1.2.10). Catalysed by glycine cleavage system T protein (aminomethyltransferase): VN24_05275, VN24_07460.
(3) Dihydrolipoylprotein <=> Lipoylprotein. Dihydrolipoylprotein + NAD+ <=> Lipoylprotein + NADH + H+ (R03815, EC 1.8.1.4). Catalysed by dihydrolipoyl dehydrogenase: VN24_07430, VN24_23990, VN24_25160.
(4) From the substrate of step 2: Glycine + Tetrahydrofolate => Ammonia + 5,10-Methylenetetrahydrofolate. Glycine + Tetrahydrofolate + NAD+ <=> 5,10-Methylenetetrahydrofolate + Ammonia + CO2 + NADH + H+ (R01221, EC 1.4.1.27). Catalysed by glycine cleavage system P protein (glycine dehydrogenase) subunit 1: VN24_05280, VN24_07465; glycine cleavage system P protein (glycine dehydrogenase) subunit 2: VN24_05285, VN24_07470; dihydrolipoyl dehydrogenase: VN24_07430, VN24_23990, VN24_25160; glycine cleavage system T protein (aminomethyltransferase): VN24_05275, VN24_07460; glycine cleavage system H protein: VN24_05270, VN24_07450.

Further reactions
* Dihydrolipoylprotein => Enzyme N6-(dihydrolipoyl)lysine. Dihydrolipoylprotein + Lipoyl-carrier protein E2 <=> Glycine cleavage system H + Enzyme N6-(dihydrolipoyl)lysine (R12432, EC 2.3.1.204). Catalysed by lipoyl-[GcvH]:protein N-lipoyltransferase: VN24_12285.
* Links Enzyme N6-(dihydrolipoyl)lysine + 2-Methylpropanoyl-CoA and [Dihydrolipoyllysine-residue (2-methylpropanoyl)transferase] S-(2-methylpropanoyl)dihydrolipoyllysine. 2-Methylpropanoyl-CoA + Enzyme N6-(dihydrolipoyl)lysine <=> CoA + [Dihydrolipoyllysine-residue (2-methylpropanoyl)transferase] S-(2-methylpropanoyl)dihydrolipoyllysine (R02662, EC 2.3.1.168). Catalysed by 2-oxoisovalerate dehydrogenase E2 component (dihydrolipoyl transacylase): VN24_25145.
* Links Enzyme N6-(dihydrolipoyl)lysine + (S)-2-Methylbutanoyl-CoA and [Dihydrolipoyllysine-residue (2-methylpropanoyl)transferase] S-(2-methylbutanoyl)dihydrolipoyllysine. (S)-2-Methylbutanoyl-CoA + Enzyme N6-(dihydrolipoyl)lysine <=> CoA + [Dihydrolipoyllysine-residue (2-methylpropanoyl)transferase] S-(2-methylbutanoyl)dihydrolipoyllysine (R03174, EC 2.3.1.168). Catalysed by 2-oxoisovalerate dehydrogenase E2 component (dihydrolipoyl transacylase): VN24_25145.
* Links Enzyme N6-(dihydrolipoyl)lysine + 3-Methylbutanoyl-CoA and [Dihydrolipoyllysine-residue (2-methylpropanoyl)transferase] S-(3-methylbutanoyl)dihydrolipoyllysine. 3-Methylbutanoyl-CoA + Enzyme N6-(dihydrolipoyl)lysine <=> CoA + [Dihydrolipoyllysine-residue (2-methylpropanoyl)transferase] S-(3-methylbutanoyl)dihydrolipoyllysine (R04097, EC 2.3.1.168). Catalysed by 2-oxoisovalerate dehydrogenase E2 component (dihydrolipoyl transacylase): VN24_25145.
* 2-Oxoglutarate + Thiamin diphosphate => 3-Carboxy-1-hydroxypropyl-ThPP. 2-Oxoglutarate + Thiamin diphosphate <=> 3-Carboxy-1-hydroxypropyl-ThPP + CO2 (R00621, EC 1.2.4.2). Catalysed by 2-oxoglutarate dehydrogenase E1 component: VN24_24325.
* 3-Carboxy-1-hydroxypropyl-ThPP + Enzyme N6-(lipoyl)lysine <=> [Dihydrolipoyllysine-residue succinyltransferase] S-succinyldihydrolipoyllysine + Thiamin diphosphate (R03316, EC 1.2.4.2). Catalysed by 2-oxoglutarate dehydrogenase E1 component: VN24_24325.
* Links Thiamin diphosphate + 3-Methyl-2-oxobutanoic acid and 2-Methyl-1-hydroxypropyl-ThPP. 3-Methyl-2-oxobutanoic acid + Thiamin diphosphate <=> 2-Methyl-1-hydroxypropyl-ThPP + CO2 (R07599, EC 1.2.4.4). Catalysed by 2-oxoisovalerate dehydrogenase E1 component subunit alpha: VN24_25155; 2-oxoisovalerate dehydrogenase E1 component subunit beta: VN24_25150.
* Links 2-Methyl-1-hydroxypropyl-ThPP + Enzyme N6-(lipoyl)lysine and Thiamin diphosphate + [Dihydrolipoyllysine-residue (2-methylpropanoyl)transferase] S-(2-methylpropanoyl)dihydrolipoyllysine. 2-Methyl-1-hydroxypropyl-ThPP + Enzyme N6-(lipoyl)lysine <=> [Dihydrolipoyllysine-residue (2-methylpropanoyl)transferase] S-(2-methylpropanoyl)dihydrolipoyllysine + Thiamin diphosphate (R07600, EC 1.2.4.4). Catalysed by 2-oxoisovalerate dehydrogenase E1 component subunit alpha: VN24_25155; 2-oxoisovalerate dehydrogenase E1 component subunit beta: VN24_25150.
* Links Thiamin diphosphate + 4-Methyl-2-oxopentanoate and 3-Methyl-1-hydroxybutyl-ThPP. 4-Methyl-2-oxopentanoate + Thiamin diphosphate <=> 3-Methyl-1-hydroxybutyl-ThPP + CO2 (R07601, EC 1.2.4.4). Catalysed by 2-oxoisovalerate dehydrogenase E1 component subunit alpha: VN24_25155; 2-oxoisovalerate dehydrogenase E1 component subunit beta: VN24_25150.
* Links 3-Methyl-1-hydroxybutyl-ThPP + Enzyme N6-(lipoyl)lysine and Thiamin diphosphate + [Dihydrolipoyllysine-residue (2-methylpropanoyl)transferase] S-(3-methylbutanoyl)dihydrolipoyllysine. 3-Methyl-1-hydroxybutyl-ThPP + Enzyme N6-(lipoyl)lysine <=> [Dihydrolipoyllysine-residue (2-methylpropanoyl)transferase] S-(3-methylbutanoyl)dihydrolipoyllysine + Thiamin diphosphate (R07602, EC 1.2.4.4). Catalysed by 2-oxoisovalerate dehydrogenase E1 component subunit alpha: VN24_25155; 2-oxoisovalerate dehydrogenase E1 component subunit beta: VN24_25150.
* Links Thiamin diphosphate + (S)-3-Methyl-2-oxopentanoic acid and 2-Methyl-1-hydroxybutyl-ThPP. (S)-3-Methyl-2-oxopentanoic acid + Thiamin diphosphate <=> 2-Methyl-1-hydroxybutyl-ThPP + CO2 (R07603, EC 1.2.4.4). Catalysed by 2-oxoisovalerate dehydrogenase E1 component subunit alpha: VN24_25155; 2-oxoisovalerate dehydrogenase E1 component subunit beta: VN24_25150.
* Links 2-Methyl-1-hydroxybutyl-ThPP + Enzyme N6-(lipoyl)lysine and Thiamin diphosphate + [Dihydrolipoyllysine-residue (2-methylpropanoyl)transferase] S-(2-methylbutanoyl)dihydrolipoyllysine. 2-Methyl-1-hydroxybutyl-ThPP + Enzyme N6-(lipoyl)lysine <=> [Dihydrolipoyllysine-residue (2-methylpropanoyl)transferase] S-(2-methylbutanoyl)dihydrolipoyllysine + Thiamin diphosphate (R07604, EC 1.2.4.4). Catalysed by 2-oxoisovalerate dehydrogenase E1 component subunit alpha: VN24_25155; 2-oxoisovalerate dehydrogenase E1 component subunit beta: VN24_25150.
* [Dihydrolipoyllysine-residue succinyltransferase] S-glutaryldihydrolipoyllysine => Enzyme N6-(dihydrolipoyl)lysine + Glutaryl-CoA. Glutaryl-CoA + Enzyme N6-(dihydrolipoyl)lysine <=> CoA + [Dihydrolipoyllysine-residue succinyltransferase] S-glutaryldihydrolipoyllysine (R02571, EC 2.3.1.61). Catalysed by 2-oxoglutarate dehydrogenase E2 component (dihydrolipoamide succinyltransferase): VN24_24320.
* [Dihydrolipoyllysine-residue succinyltransferase] S-succinyldihydrolipoyllysine => Succinyl-CoA + Enzyme N6-(dihydrolipoyl)lysine. Succinyl-CoA + Enzyme N6-(dihydrolipoyl)lysine <=> CoA + [Dihydrolipoyllysine-residue succinyltransferase] S-succinyldihydrolipoyllysine (R02570, EC 2.3.1.61). Catalysed by 2-oxoglutarate dehydrogenase E2 component (dihydrolipoamide succinyltransferase): VN24_24320.
* (R)-Lipoate => Lipoyl-AMP. ATP + (R)-Lipoate <=> Diphosphate + Lipoyl-AMP (R07770, EC 6.3.1.20). Catalysed by lipoate---protein ligase: VN24_15500.
* Octanoic acid => [Lipoyl-carrier protein E2]-N6-octanoyl-L-lysine. ATP + Octanoic acid + Lipoyl-carrier protein E2 <=> [Lipoyl-carrier protein E2]-N6-octanoyl-L-lysine + AMP + Diphosphate (R12429, EC 6.3.1.20). Catalysed by lipoate---protein ligase: VN24_15500.
* (R)-Lipoate => Lipoylprotein. ATP + (R)-Lipoate + Glycine cleavage system H <=> Lipoylprotein + AMP + Diphosphate (R12433, EC 6.3.1.20). Catalysed by lipoate---protein ligase: VN24_15500.
* Dihydrolipoate => Dihydrolipoyl-AMP. ATP + Dihydrolipoate <=> Dihydrolipoyl-AMP + Diphosphate (R12434). Catalysed by lipoate---protein ligase: VN24_15500.
* (R)-Lipoate => Enzyme N6-(lipoyl)lysine. ATP + (R)-Lipoate + Lipoyl-carrier protein E2 <=> Enzyme N6-(lipoyl)lysine + AMP + Diphosphate (R12449, EC 6.3.1.20). Catalysed by lipoate---protein ligase: VN24_15500.

Modules complete in this genome
* Glycine cleavage system (M00621)
* Pyruvate oxidation, pyruvate => acetyl-CoA (M00307)
* Lipoic acid biosynthesis, plants and bacteria, octanoyl-ACP => dihydrolipoyl-E2/H (M00881)
* Lipoic acid biosynthesis, animals and bacteria, octanoyl-ACP => dihydrolipoyl-H => dihydrolipoyl-E2 (M00883)
